# Glutathione metabolism - Candidatus Njordibacter sp. Uisw_002
KEGG pathway njo00480
Organism: Candidatus Njordibacter sp. Uisw_002 (Prokaryotes > Bacteria > other Gammaproteobacteria > Njordibacter)
The steps and any description are KEGG's general ones. This genome's genes are matched to them by orthology.
Only part of this genome's gene assignments is listed here.
Class: Metabolism > Metabolism of other amino acids

Glutathione biosynthesis, glutamate => glutathione (module M00118, complete in this genome)
1. L-Glutamate => gamma-L-Glutamyl-L-cysteine. ATP + L-Glutamate + L-Cysteine <=> ADP + Orthophosphate + gamma-L-Glutamyl-L-cysteine (R00894, EC 6.3.2.2). Catalysed by glutamate---cysteine ligase: gshA (ABXT42_11420).
2. gamma-L-Glutamyl-L-cysteine => Glutathione. ATP + gamma-L-Glutamyl-L-cysteine + Glycine <=> ADP + Orthophosphate + Glutathione (R00497, EC 6.3.2.3). Catalysed by glutathione synthase: gshB (ABXT42_01380).

Further reactions
5-Oxoproline => L-Glutamate. ATP + 5-Oxoproline + 2 H2O <=> ADP + Orthophosphate + L-Glutamate (R00251, EC 3.5.2.9). Catalysed by 5-oxoprolinase (ATP-hydrolysing) subunit A: ABXT42_08705.
NADPH + Glutathione disulfide => NADP+ + Glutathione. 2 Glutathione + NADP+ <=> Glutathione disulfide + NADPH + H+ (R00115, EC 1.8.1.7). Catalysed by glutathione reductase (NADPH): gorA (ABXT42_05860).
Glutathione => Glutathione disulfide. Hydrogen peroxide + 2 Glutathione <=> Glutathione disulfide + 2 H2O (R00274, EC 1.11.1.9). Catalysed by glutathione peroxidase: ABXT42_02240.
Cys-Gly => Glycine + L-Cysteine. Cys-Gly + H2O <=> L-Cysteine + Glycine (R00899, EC 3.4.11.1, 3.4.11.2). Catalysed by leucyl aminopeptidase: ABXT42_01645; aminopeptidase N: pepN (ABXT42_06895).
RX + Glutathione => R-S-Glutathione. RX + Glutathione <=> Halide + R-S-Glutathione (R03522, EC 2.5.1.18). Catalysed by glutathione S-transferase: ABXT42_00505, ABXT42_02825, ABXT42_06945.
R-S-Cysteinylglycine => S-Substituted L-cysteine + Glycine. R-S-Cysteinylglycine + H2O <=> S-Substituted L-cysteine + Glycine (R04951, EC 3.4.11.1, 3.4.11.2). Catalysed by leucyl aminopeptidase: ABXT42_01645; aminopeptidase N: pepN.
Glutathione <=> Cys-Gly + 5-Oxoproline (R11861, EC 4.3.2.7). Catalysed by glutathione-specific gamma-glutamylcyclotransferase: ABXT42_05030.
NADP+ => NADPH. Isocitrate + NADP+ <=> 2-Oxoglutarate + CO2 + NADPH + H+ (R00267, EC 1.1.1.42). Catalysed by isocitrate dehydrogenase: icd (ABXT42_05965).
NADP+ => NADPH. 6-Phospho-D-gluconate + NADP+ <=> D-Ribulose 5-phosphate + CO2 + NADPH + H+ (R01528, EC 1.1.1.44). Catalysed by 6-phosphogluconate dehydrogenase: gnd (ABXT42_00715).
NADP+ => NADPH. beta-D-Glucose 6-phosphate + NADP+ <=> D-Glucono-1,5-lactone 6-phosphate + NADPH + H+ (R02736, EC 1.1.1.363, 1.1.1.49). Catalysed by glucose-6-phosphate 1-dehydrogenase: zwf (ABXT42_09640).

Modules complete in this genome
Glutathione biosynthesis, glutamate => glutathione (M00118)
